UDP-alpha-D-glucuronate biosynthesis in Bradyrhizobium nitroreducens

Class: Nucleotide-sugar biosynthesis. Proteins placed by automatic annotation (unreviewed entries).

Sub-pathway: UDP-alpha-D-glucuronate from UDP-alpha-D-glucose
Step 1 of 1: UDP-glucose 6-dehydrogenase (EC 1.1.1.22). Genes: TSA1_02220 (A0A2M6U554)
  UDP-alpha-D-glucose + 2 NAD(+) + H2O = UDP-alpha-D-glucuronate + 2 NADH + 3 H(+) [RHEA:23596]
